Na+-translocating Fd:NADH oxidoreductase in Mesoterricola silvestris W79

Genome GCF_030295405.1 (Acidobacteriota); 1 of 6 orthologous groups present.

- RnfC, Na+-translocating ferredoxin:NAD+ oxidoreductase  RNF, RnfC subunit (COG4656; EC 7.2.1.2): R2J76_RS02250 (WP_316415878.1, 642 aa)
  2 reduced [2Fe-2S]-[ferredoxin] + Na(+)(in) + NAD(+) + H(+) = 2 oxidized [2Fe-2S]-[ferredoxin] + Na(+)(out) + NADH
Not found in this genome: RnfA (COG4657), RnfB (COG2878), RnfD (COG4658), RnfE (COG4660), RnfG (COG4659)
